# Protein biosynthesis > ribosome biogenesis > large ribosomal subunit (LSU) > LSU proteome > component RPL27

Organism: Brachypodium distachyon
Source: MapMan bin assignment (PLAZA 5.0)

Genes assigned to this bin (1):
- LOC100826008 (60S ribosomal protein L27-3)

Identifier: 17.1.2.1.27
Parent bin: Protein biosynthesis > ribosome biogenesis > large ribosomal subunit (LSU) > LSU proteome
